L-isoleucine biosynthesis in Mucilaginibacter arboris

Class: Amino-acid biosynthesis. Proteins placed by automatic annotation (unreviewed entries).

Sub-pathway: 2-oxobutanoate from L-threonine
Step 1 of 1: threonine ammonia-lyase (EC 4.3.1.19). Genes: ilvA (GO621_03495, A0A7K1STL1)
  L-threonine = 2-oxobutanoate + NH4(+) [RHEA:22108]

Sub-pathway: L-isoleucine from 2-oxobutanoate
Step 1 of 4: acetolactate synthase (EC 2.2.1.6). Genes: ilvN (GO621_03540, A0A7K1STH5), ilvB (GO621_03545, A0A7K1STM0)
  2 pyruvate + H(+) = (2S)-2-acetolactate + CO2 [RHEA:25249]
Step 3 of 4: dihydroxy-acid dehydratase (EC 4.2.1.9). Genes: ilvD (GO621_03550, A0A7K1STH1)
  (2R,3R)-2,3-dihydroxy-3-methylpentanoate = (S)-3-methyl-2-oxopentanoate + H2O [RHEA:27694]
  (2R)-2,3-dihydroxy-3-methylbutanoate = 3-methyl-2-oxobutanoate + H2O [RHEA:24809]
Step 4 of 4: branched-chain-amino-acid transaminase (EC 2.6.1.42). Genes: GO621_06540 (A0A7K1SV17)
  L-isoleucine + 2-oxoglutarate = (S)-3-methyl-2-oxopentanoate + L-glutamate [RHEA:24801]
  L-valine + 2-oxoglutarate = 3-methyl-2-oxobutanoate + L-glutamate [RHEA:24813]
  L-leucine + 2-oxoglutarate = 4-methyl-2-oxopentanoate + L-glutamate [RHEA:18321]

Not placed at a step:
Other members. Genes: ilvC (GO621_03530, A0A7K1STK7)
